Organism: Lentibacter algarum SH36, genome GCF_030159915.1 (Alphaproteobacteria); 11 of 12 orthologous groups of one pathway present.

- MetL1, Aspartate kinase (COG0527; EC 2.7.2.4): LentiSH36_RS09330 (WP_089889442.1, 412 aa)
  L-aspartate + ATP = 4-phospho-L-aspartate + ADP
- Asd, Aspartate-semialdehyde dehydrogenase (COG0136; EC 1.2.1.11): LentiSH36_RS11950 (WP_089892464.1, 340 aa)
  L-aspartate 4-semialdehyde + phosphate + NADP(+) = 4-phospho-L-aspartate + NADPH + H(+)
- DapA, 4-hydroxy-tetrahydrodipicolinate synthase (COG0329; EC 4.3.3.7): LentiSH36_RS13080 (WP_089893121.1, 291 aa)
  L-aspartate 4-semialdehyde + pyruvate = (2S,4S)-4-hydroxy-2,3,4,5-tetrahydrodipicolinate + H2O + H(+)
- DapB, 4-hydroxy-tetrahydrodipicolinate reductase (COG0289; EC 1.17.1.8): LentiSH36_RS13145 (WP_089893158.1, 269 aa)
  (1) (S)-2,3,4,5-tetrahydrodipicolinate + NAD(+) + H2O = (2S,4S)-4-hydroxy-2,3,4,5-tetrahydrodipicolinate + NADH + H(+). (2) (S)-2,3,4,5-tetrahydrodipicolinate + NADP(+) + H2O = (2S,4S)-4-hydroxy-2,3,4,5-tetrahydrodipicolinate + NADPH + H(+)
- DapD, Tetrahydrodipicolinate N-succinyltransferase (COG2171; EC 2.3.1.117): LentiSH36_RS00170 (WP_089886896.1, 275 aa)
  (S)-2,3,4,5-tetrahydrodipicolinate + succinyl-CoA + H2O = (S)-2-succinylamino-6-oxoheptanedioate + CoA
- AbgB, N-acetyldiaminopimelate deacetylase (COG1473; EC 3.5.1.47): LentiSH36_RS04675 (WP_089888284.1, 389 aa), LentiSH36_RS04680 (WP_089888286.1, 388 aa), LentiSH36_RS05370 (WP_089889062.1, 387 aa), LentiSH36_RS08075 (WP_089890143.1, 387 aa), LentiSH36_RS08080 (WP_089890139.1, 385 aa)
  N-acetyl-(2S,6S)-2,6-diaminopimelate + H2O = (2S,6S)-2,6-diaminopimelate + acetate
- DapF, Diaminopimelate epimerase (COG0253; EC 5.1.1.7): LentiSH36_RS12905 (WP_089893027.1, 274 aa)
  (2S,6S)-2,6-diaminopimelate = meso-2,6-diaminopimelate
- LysA, Diaminopimelate decarboxylase (COG0019; EC 4.1.1.20): LentiSH36_RS02900 (WP_089887716.1, 423 aa), LentiSH36_RS06180 (WP_089891072.1, 390 aa), LentiSH36_RS10630 (WP_089891740.1, 375 aa)
  meso-2,6-diaminopimelate + H(+) = L-lysine + CO2
- ARO8, 2-aminoadipate aminotransferase (COG1167; EC 2.6.1.39): LentiSH36_RS00105 (WP_089886875.1, 487 aa)
  L-2-aminoadipate + 2-oxoglutarate = 2-oxoadipate + L-glutamate
- LysX, LysW-2-aminoadipate ligase (COG0189; EC 6.3.2.43): LentiSH36_RS00035 (WP_089886848.1, 468 aa), LentiSH36_RS03230 (WP_089887825.1, 311 aa)
  [amino-group carrier protein]-C-terminal-L-glutamate + L-2-aminoadipate + ATP = [amino-group carrier protein]-C-terminal-N-(1,4-dicarboxybutan-1-yl)-L-glutamine + ADP + phosphate + H(+)
- Saccharopine reductase, EC 1.5.1.10 (COG1748): LentiSH36_RS11555 (WP_089892264.1, 380 aa)
Not found in this genome: Lys2b (COG3320)

Pathway or system: Lysine biosynthesis.
